External stimuli response > salinity > SOS (Salt Overly Sensitive) signalling pathway > sodium:proton antiporter (SOS1)
Miscanthus sinensis, MapMan bin assignment (PLAZA 5.0)

Identifier: 26.6.1.2
Parent bin: External stimuli response > salinity > SOS (Salt Overly Sensitive) signalling pathway

Genes assigned to this bin (3):
- Misin15G198900
- MisinT075400
- Misin15G199200
